Mismatch repair - Borrelia parkeri
KEGG pathway bpak03430
Organism: Borrelia parkeri (Prokaryotes > Bacteria > Spirochaetota > Borrelia)
Genes are placed on KEGG's reference pathway by orthology. The organism may not use every step.
Class: Genetic Information Processing > Replication and repair

DNA mismatch repair (MMR) is a highly conserved biological pathway that plays a key role in maintaining genomic stability. MMR corrects DNA mismatches generated during DNA replication, thereby preventing mutations from becoming permanent in dividing cells. MMR also suppresses homologous recombination and was recently shown to play a role in DNA damage signaling. Defects in MMR are associated with genome-wide instability, predisposition to certain types of cancer including HNPCC, resistance to certain chemotherapeutic agents, and abnormalities in meiosis and sterility in mammalian systems. The Escherichia coli MMR pathway has been extensively studied and is well characterized. In E. coli, the mismatch-activated MutS-MutL-ATP complex licenses MutH to incise the nearest unmethylated GATC sequence. UvrD and an exonuclease generate a gap. This gap is filled by pol III and DNA ligase. The GATC sites are then methylated by Dam. Several human MMR proteins have been identified based on their homology to E. coli MMR proteins. These include human homologs of MutS and MutL. Although E. coli MutS and MutL proteins are homodimers, human MutS and MutL homologs are heterodimers. The role of hemimethylated dGATC sites as a signal for strand discrimination is not conserved from E. coli to human. Human MMR is presumed to be nick-directed in vivo, and is thought to discriminate daughter and template strands using a strand-specific nick.

Genes:
- X966_04105: DNA mismatch repair protein MutS [K03555]
- X966_00480: DNA mismatch repair protein MutS [K07456]
- X966_01045: DNA mismatch repair protein MutL [K03572]
- X966_01715: DNA helicase [K03657; EC 5.6.2.4]
- X966_01280: single-stranded DNA exonuclease RecJ [K07462; EC 3.1.-.-]
- X966_00560: single-stranded DNA-binding protein [K03111]
- X966_02930: DNA polymerase III subunit alpha [K02337; EC 2.7.7.7]
- X966_02185: DNA polymerase III subunit beta [K02338; EC 2.7.7.7]
- X966_02325: DNA polymerase III subunit gamma/tau [K02343; EC 2.7.7.7]
- X966_03920: DNA polymerase III subunit gamma/tau [K02343; EC 2.7.7.7]
- X966_02280: DNA polymerase III subunit delta [K02340; EC 2.7.7.7]
- ligA (X966_02785): NAD-dependent DNA ligase LigA [K01972; EC 6.5.1.2]
- X966_02345: DNA methyltransferase [K06223; EC 2.1.1.72]
